G-protein mediated events

Organism: Rattus norvegicus
Source: Reactome R-RNO-112040

Inferred computationally, by protein orthology, from the curated human pathway; names of forms and residue numbers follow that pathway's proteins.

PMID: 9218123, 9422713

Parent pathway: Opioid Signalling
Sub-pathways:
- Adenylate cyclase activating pathway
- PLC beta mediated events
- Adenylate cyclase inhibitory pathway

Participating genes (sub-pathways included) (40): Adcy1, Adcy2, Adcy3, Adcy4, Adcy5, Adcy6, Adcy7, Adcy8, Adcy9, Calm3, Camk4, Camkk1, Camkk2, Gna11, Gna14, Gnai1, Gnai2, Gnai3, Gnal, Gnaq, Gnat3, Grk2, Mapk1, Pde1a, Pde1b, Pde1c, Pla2g4a, Plcb1, Plcb2, Plcb3, Plcb4, Prkaca, Prkacb, Prkar1a, Prkar1b, Prkar2a, Prkar2b, Prkca, Prkcd, Prkcg